Regulon: SapurV1A.3884s0010 targets
Species: Salix purpurea
Database: PlantRegMap
Method: promoter scan with the factor's binding motif, no further support

Genes with the motif in their promoter (372):
SapurV1A.0001s0370, SapurV1A.0001s1220, SapurV1A.0001s1430, SapurV1A.0001s2230, SapurV1A.0002s0240, SapurV1A.0003s0900, SapurV1A.0004s0420, SapurV1A.0006s0560, SapurV1A.0007s0400, SapurV1A.0007s0960, SapurV1A.0008s0750, SapurV1A.0009s0550, SapurV1A.0010s0050, SapurV1A.0010s0170, SapurV1A.0010s0180, SapurV1A.0011s0590, SapurV1A.0012s0070, SapurV1A.0013s0450, SapurV1A.0013s0640, SapurV1A.0014s0340, SapurV1A.0016s0930, SapurV1A.0018s0110, SapurV1A.0018s0540, SapurV1A.0019s0900, SapurV1A.0019s1070,
SapurV1A.0020s0430, SapurV1A.0020s0450, SapurV1A.0023s0030, SapurV1A.0023s1050, SapurV1A.0024s0200, SapurV1A.0025s0230, SapurV1A.0027s0320, SapurV1A.0028s0640, SapurV1A.0029s0730, SapurV1A.0032s0470, SapurV1A.0033s0650, SapurV1A.0035s0040, SapurV1A.0036s0330, SapurV1A.0036s0850, SapurV1A.0037s0340, SapurV1A.0038s0780, SapurV1A.0040s0050, SapurV1A.0041s0380, SapurV1A.0048s0320, SapurV1A.0048s0570, SapurV1A.0053s0140, SapurV1A.0053s0520, SapurV1A.0054s0370, SapurV1A.0063s0520, SapurV1A.0064s0050,
SapurV1A.0064s0100, SapurV1A.0065s0210, SapurV1A.0067s0010, SapurV1A.0069s0120, SapurV1A.0070s0300, SapurV1A.0073s0360, SapurV1A.0074s0120, SapurV1A.0074s0170, SapurV1A.0076s0180, SapurV1A.0082s0030, SapurV1A.0082s0120, SapurV1A.0083s0020, SapurV1A.0085s0010, SapurV1A.0085s0510, SapurV1A.0086s0550, SapurV1A.0088s0300, SapurV1A.0090s0670, SapurV1A.0093s0520, SapurV1A.0094s0410, SapurV1A.0096s0110, SapurV1A.0096s0290, SapurV1A.0096s0480, SapurV1A.0106s0440, SapurV1A.0107s0050, SapurV1A.0107s0260,
SapurV1A.0108s0040, SapurV1A.0110s0200, SapurV1A.0116s0260, SapurV1A.0117s0430, SapurV1A.0118s0280, SapurV1A.0120s0130, SapurV1A.0121s0120, SapurV1A.0122s0570, SapurV1A.0124s0060, SapurV1A.0125s0040, SapurV1A.0133s0110, SapurV1A.0136s0190, SapurV1A.0136s0500, SapurV1A.0139s0290, SapurV1A.0142s0110, SapurV1A.0145s0120, SapurV1A.0146s0220, SapurV1A.0147s0230, SapurV1A.0147s0380, SapurV1A.0147s0490, SapurV1A.0149s0240, SapurV1A.0151s0080, SapurV1A.0159s0250, SapurV1A.0163s0010, SapurV1A.0171s0380,
SapurV1A.0175s0170, SapurV1A.0175s0190, SapurV1A.0175s0220, SapurV1A.0176s0290, SapurV1A.0176s0530, SapurV1A.0180s0290, SapurV1A.0180s0310, SapurV1A.0185s0160, SapurV1A.0186s0030, SapurV1A.0189s0070, SapurV1A.0190s0050, SapurV1A.0194s0300, SapurV1A.0199s0330, SapurV1A.0201s0150, SapurV1A.0201s0230, SapurV1A.0202s0120, SapurV1A.0202s0430, SapurV1A.0204s0180, SapurV1A.0208s0290, SapurV1A.0209s0070, SapurV1A.0211s0220, SapurV1A.0212s0200, SapurV1A.0214s0090, SapurV1A.0216s0070, SapurV1A.0229s0340,
SapurV1A.0234s0060, SapurV1A.0234s0150, SapurV1A.0236s0290, SapurV1A.0236s0400, SapurV1A.0236s0430, SapurV1A.0238s0150, SapurV1A.0239s0330, SapurV1A.0247s0140, SapurV1A.0248s0190, SapurV1A.0249s0260, SapurV1A.0250s0330, SapurV1A.0252s0170, SapurV1A.0253s0350, SapurV1A.0258s0290, SapurV1A.0262s0380, SapurV1A.0264s0410, SapurV1A.0266s0120, SapurV1A.0268s0200, SapurV1A.0272s0250, SapurV1A.0272s0290, SapurV1A.0276s0040, SapurV1A.0281s0040, SapurV1A.0283s0320, SapurV1A.0287s0330, SapurV1A.0290s0190,
SapurV1A.0290s0230, SapurV1A.0291s0020, SapurV1A.0293s0110, SapurV1A.0294s0120, SapurV1A.0305s0020, SapurV1A.0315s0030, SapurV1A.0321s0130, SapurV1A.0321s0370, SapurV1A.0333s0380, SapurV1A.0336s0040, SapurV1A.0338s0080, SapurV1A.0338s0090, SapurV1A.0338s0110, SapurV1A.0338s0140, SapurV1A.0348s0070, SapurV1A.0357s0060, SapurV1A.0362s0330, SapurV1A.0364s0270, SapurV1A.0369s0400, SapurV1A.0370s0090, SapurV1A.0375s0040, SapurV1A.0379s0020, SapurV1A.0379s0360, SapurV1A.0382s0050, SapurV1A.0386s0220,
SapurV1A.0387s0090, SapurV1A.0387s0100, SapurV1A.0389s0200, SapurV1A.0393s0250, SapurV1A.0396s0070, SapurV1A.0396s0080, SapurV1A.0396s0090, SapurV1A.0397s0240, SapurV1A.0403s0180, SapurV1A.0404s0050, SapurV1A.0427s0140, SapurV1A.0429s0030, SapurV1A.0433s0110, SapurV1A.0436s0060, SapurV1A.0449s0220, SapurV1A.0451s0280, SapurV1A.0452s0150, SapurV1A.0465s0220, SapurV1A.0468s0060, SapurV1A.0468s0350, SapurV1A.0480s0180, SapurV1A.0484s0020, SapurV1A.0484s0140, SapurV1A.0487s0250, SapurV1A.0495s0100,
SapurV1A.0498s0050, SapurV1A.0506s0070, SapurV1A.0507s0010, SapurV1A.0507s0080, SapurV1A.0511s0100, SapurV1A.0511s0160, SapurV1A.0518s0010, SapurV1A.0534s0300, SapurV1A.0548s0010, SapurV1A.0557s0290, SapurV1A.0561s0300, SapurV1A.0577s0100, SapurV1A.0578s0130, SapurV1A.0584s0060, SapurV1A.0601s0150, SapurV1A.0622s0120, SapurV1A.0632s0040, SapurV1A.0632s0060, SapurV1A.0632s0140, SapurV1A.0656s0080, SapurV1A.0676s0140, SapurV1A.0680s0020, SapurV1A.0685s0160, SapurV1A.0685s0250, SapurV1A.0706s0130,
SapurV1A.0707s0010, SapurV1A.0715s0110, SapurV1A.0722s0240, SapurV1A.0726s0030, SapurV1A.0729s0240, SapurV1A.0731s0060, SapurV1A.0739s0190, SapurV1A.0742s0100, SapurV1A.0743s0070, SapurV1A.0744s0190, SapurV1A.0751s0100, SapurV1A.0753s0050, SapurV1A.0758s0120, SapurV1A.0760s0120, SapurV1A.0762s0180, SapurV1A.0769s0130, SapurV1A.0769s0150, SapurV1A.0775s0010, SapurV1A.0775s0070, SapurV1A.0775s0200, SapurV1A.0779s0140, SapurV1A.0781s0030, SapurV1A.0790s0050, SapurV1A.0791s0040, SapurV1A.0805s0020,
SapurV1A.0805s0030, SapurV1A.0806s0040, SapurV1A.0806s0170, SapurV1A.0812s0040, SapurV1A.0817s0090, SapurV1A.0827s0070, SapurV1A.0835s0010, SapurV1A.0836s0010, SapurV1A.0863s0180, SapurV1A.0881s0080, SapurV1A.0890s0010, SapurV1A.0899s0050, SapurV1A.0918s0050, SapurV1A.0927s0100, SapurV1A.0928s0050, SapurV1A.0932s0090, SapurV1A.0957s0160, SapurV1A.0968s0090, SapurV1A.0971s0070, SapurV1A.0985s0170, SapurV1A.1021s0060, SapurV1A.1040s0100, SapurV1A.1044s0070, SapurV1A.1053s0020, SapurV1A.1070s0140,
SapurV1A.1071s0030, SapurV1A.1083s0020, SapurV1A.1083s0120, SapurV1A.1088s0070, SapurV1A.1093s0010, SapurV1A.1093s0020, SapurV1A.1093s0030, SapurV1A.1093s0060, SapurV1A.1113s0010, SapurV1A.1131s0010, SapurV1A.1168s0080, SapurV1A.1188s0070, SapurV1A.1188s0080, SapurV1A.1190s0070, SapurV1A.1216s0100, SapurV1A.1235s0020, SapurV1A.1238s0100, SapurV1A.1239s0040, SapurV1A.1243s0070, SapurV1A.1249s0040, SapurV1A.1253s0060, SapurV1A.1258s0050, SapurV1A.1262s0010, SapurV1A.1293s0030, SapurV1A.1304s0050,
SapurV1A.1327s0090, SapurV1A.1370s0010, SapurV1A.1381s0020, SapurV1A.1384s0040, SapurV1A.1392s0030, SapurV1A.1392s0050, SapurV1A.1392s0080, SapurV1A.1400s0050, SapurV1A.1408s0090, SapurV1A.1409s0010, SapurV1A.1420s0050, SapurV1A.1452s0030, SapurV1A.1493s0010, SapurV1A.1505s0030, SapurV1A.1505s0040, SapurV1A.1545s0090, SapurV1A.1554s0030, SapurV1A.1572s0040, SapurV1A.1578s0040, SapurV1A.1610s0090, SapurV1A.1630s0040, SapurV1A.1640s0020, SapurV1A.1656s0040, SapurV1A.1686s0020, SapurV1A.1726s0020,
SapurV1A.1726s0040, SapurV1A.1739s0070, SapurV1A.1788s0020, SapurV1A.1791s0040, SapurV1A.1801s0040, SapurV1A.1851s0040, SapurV1A.1851s0050, SapurV1A.1879s0030, SapurV1A.1884s0010, SapurV1A.1900s0050, SapurV1A.1919s0010, SapurV1A.1950s0040, SapurV1A.2016s0020, SapurV1A.2118s0020, SapurV1A.2188s0020, SapurV1A.2298s0040, SapurV1A.2313s0040, SapurV1A.2347s0020, SapurV1A.2405s0030, SapurV1A.2588s0010, SapurV1A.2625s0010, SapurV1A.2641s0050, SapurV1A.2748s0010, SapurV1A.2866s0010, SapurV1A.2897s0010,
SapurV1A.2948s0010, SapurV1A.3017s0030, SapurV1A.3079s0010, SapurV1A.3084s0010, SapurV1A.3131s0010, SapurV1A.3141s0010, SapurV1A.3143s0020, SapurV1A.3261s0010, SapurV1A.3343s0010, SapurV1A.3488s0030, SapurV1A.3734s0010, SapurV1A.4013s0010, SapurV1A.4260s0020, SapurV1A.4345s0010, SapurV1A.4346s0010, SapurV1A.4703s0020, SapurV1A.4710s0020, SapurV1A.5198s0010, SapurV1A.5603s0010, SapurV1A.7879s0010, SapurV1A.8146s0010, SapurV1A.8151s0010
